MapMan bin: Solute transport > primary active transport > P-type ATPase superfamily > P4 family > phospholipid flippase complex > P4-type ATPase component ALA
Species: Capsicum annuum
Database: MapMan bin assignment (PLAZA 5.0)
Identifier: 24.1.2.4.1.1
Parent bin: Solute transport > primary active transport > P-type ATPase superfamily > P4 family > phospholipid flippase complex

Genes assigned to this bin (18):
CAN.G862.11, CAN.G273.21, CAN.G675.13, CAN.G197.12, CAN.G12.11, CAN.G112.27, CAN.G838.4, CAN.G61.27, CAN.G825.28, CAN.G61.26, CAN.G27.59, CAN.G184.61, CAN.G10.13, CAN.G134.57, CAN.G579.6, CAN.G939.1, CAN.G659.9, CAN.G206.24
